# Polyketide sugar unit biosynthesis - Porphyromonas asaccharolytica
KEGG pathway pah00523
Organism: Porphyromonas asaccharolytica (Prokaryotes > Bacteria > Bacteroidota > Porphyromonas)
The steps and any description are KEGG's general ones. This genome's genes are matched to them by orthology.
Class: Metabolism > Metabolism of terpenoids and polyketides

[dTDP-L-Rha biosynthesis, Glc-1P => dTDP-L-Rha (module M00793, complete in this genome)]
Step 1: D-Glucose 1-phosphate => dTDP-glucose. dTTP + D-Glucose 1-phosphate <=> Diphosphate + dTDP-glucose (R02328, EC 2.7.7.24). Catalysed by glucose-1-phosphate thymidylyltransferase: Poras_0060.
Step 2: dTDP-glucose => dTDP-4-oxo-6-deoxy-D-glucose. dTDP-glucose <=> dTDP-4-oxo-6-deoxy-D-glucose + H2O (R06513, EC 4.2.1.46). Catalysed by dTDP-glucose 4,6-dehydratase: Poras_1681.
Step 3: dTDP-4-oxo-6-deoxy-D-glucose <=> dTDP-4-dehydro-beta-L-rhamnose (R06514, EC 5.1.3.13). Catalysed by dTDP-4-dehydrorhamnose 3,5-epimerase: Poras_1680.
Step 4: dTDP-4-dehydro-beta-L-rhamnose => dTDP-L-rhamnose. dTDP-L-rhamnose + NADP+ <=> dTDP-4-dehydro-beta-L-rhamnose + NADPH + H+ (R02777, EC 1.1.1.133). Catalysed by dTDP-4-dehydrorhamnose reductase: Poras_0482.

[Compounds on the reference map, across all species]
D-Glucose 1-phosphate; dTDP-4-dehydro-beta-L-rhamnose; dTDP-glucose; dTDP-6-deoxy-beta-L-talose; dTDP-L-rhamnose; dTDP-4-amino-4,6-dideoxy-D-glucose; dTDP-D-glucuronate; dTDP-3,4-dioxo-2,6-dideoxy-D-glucose; dTDP-D-fucose; dTDP-4-dimethylamino-4,6-dideoxy-5-C-methyl-D-allose; dTDP-4-oxo-5-C-methyl-L-rhamnose; dTDP-4-amino-4,6-dideoxy-5-C-methyl-D-allose; dTDP-4-oxo-6-deoxy-D-glucose; dTDP-3-oxo-6-deoxy-D-glucose; dTDP-3-oxo-4,6-dideoxy-D-glucose; dTDP-3-amino-3,4,6-trideoxy-D-glucose; dTDP-D-desosamine; dTDP-6-deoxy-D-allose; dTDP-3-methyl-4-oxo-2,6-dideoxy-L-allose; dTDP-L-mycarose; Maltol; dTDP-L-megosamine; dTDP-L-olivose; dTDP-L-oleandrose; dTDP-4-oxo-2,6-dideoxy-D-glucose; dTDP-3-amino-3,6-dideoxy-D-glucose; dTDP-4-oxo-6-deoxy-D-allose; dTDP-4-oxo-2,6-dideoxy-L-mannose; dTDP-4-oxo-2,6-dideoxy-D-allose; dTDP-D-mycaminose; dTDP-3-amino-2,3,6-trideoxy-4-keto-D-glucose; dTDP-5-dimethyl-L-lyxose; dTDP-3-oxo-2,6-dideoxy-D-glucose; dTDP-2,6-dideoxy-D-kanosamine; dTDP-D-angolosamine; dTDP-4-oxo-2,3,6-trideoxy-D-glucose; dTDP-4-amino-2,3,4,6-tetradeoxy-D-glucose; dTDP-D-forosamine; dTDP-3-methyl-4-oxo-2,6-dideoxy-D-glucose; dTDP-3-amino-3,6-dideoxy-alpha-D-galactopyranose; dTDP-3-dimethylamino-3,6-dideoxy-alpha-D-galactopyranose; dTDP-3-dehydro-6-deoxy-alpha-D-galactopyranose; dTDP-3-acetamido-3,6-dideoxy-alpha-D-galactopyranose; dTDP-alpha-D-fucofuranose; dTDP-3-O-methyl-4-oxo-2,6-dideoxy-L-mannose; dTDP-3-N,N-dimethylamino-2,3,6-trideoxy-4-keto-D-glucose; dTDP-3-N,N-dimethylamino-4-oxo-2,3,6-trideoxy-L-allose; dTDP-4-hydroxyamino-4,6-dideoxy-alpha-D-glucose; dTDP-4-deoxy-4-thio-alpha-D-digitoxose; dTDP-3-O-methyl-beta-L-rhamnose; dTDP-4-oxo-alpha-D-xylose; dTDP-4-oxo-2-deoxy-alpha-D-pentos-2-ene; dTDP-4-oxo-2-deoxy-beta-L-xylose; dTDP-4-amino-2,4-dideoxy-beta-L-xylose; dTDP-4-methylamino-2,4-dideoxy-beta-L-xylose; dTDP-4-ethylamino-3-O-methyl-2,4-dideoxy-L-threo-pentopyranose; dTDP-3-methyl-4-oxo-alpha-D-ribopyranose; dTDP-madurosamine

[Modules complete in this genome]
* dTDP-L-Rha biosynthesis, Glc-1P => dTDP-L-Rha (M00793)
